One subsystem of Am_c (haecon-GEM), a genome-scale metabolic model of Haemonchus contortus: 3 reactions and 6 genes.

- H+ + PAP + sulfotaurolithocholate → PAPS + taurolithocholate in the cytosol. 3'-Phosphoadenylylsulfate:taurolithocholate sulfotransferase (EC 2.8.2.14), encoded by V3C99_016452.
- 3alpha,7alpha-dihydroxy-5beta-cholestanate + 2 H+ + NADH → 3alpha,7alpha-dihydroxy-5beta-cholestan-26-al + H2O + NAD+ in the cytosol. 3alpha,7alpha-Dihydroxy-5beta-cholestan-26-al:NAD+ oxidoreductase (EC 1.2.1.3), encoded by V3C99_000187 or V3C99_001712 or V3C99_013685 or V3C99_013686 or V3C99_016653.
- 3alpha,7alpha-dihydroxy-5beta-cholestan-26-al + H2O + NADP+ → 3alpha,7alpha-dihydroxy-5beta-cholestanate + 2 H+ + NADPH in the cytosol. MAR02889 (EC 5.3.3.8), no gene assigned.

Subsystem: Bile acid biosynthesis